Exchange and demand reactions in Lacinutrix venerupis DOK2 8
Subsystem of EMBL GEMs Lacinutrix venerupis DOK2 8, a genome-scale metabolic model of Lacinutrix venerupis DOK2 8. It holds 130 reactions.

Boundary reactions, extracellular space, both ways: D-Glucose; H2O; H+; 2-Phosphoglycolate; 3,4-Dihydroxybenzoate; L-Leucine; 3'-AMP; 4-Aminobenzoate; 4-Hydroxybenzaldehyde; 4-Hydroxy-benzyl alcohol; L-Alanine; Chloride; 6-Phospho-D-gluconate; 4-Aminobutanoate; Acetaldehyde; Acetate; Choline; Phosphate; Adenosine; Ammonium; L-Malate; D-Alanine; L-Glutamine; Glycine; Allantoin; Cys-Gly; Maltose; Amylose (n=300 repeat units, alpha-1,4-glc); Fe3+; L-Lysine; L-Aspartate; Arsenite; Arsenate; Potassium; L-Proline; Methanol; Butyrate (n-C4:0); Calcium; Choline sulfate; Citrate; Magnesium; Mn2+; Co2+; Zinc; Formate; Oxalate; CO2; Cu2+; O2; L-Glutamate; Cytidine; Deoxyadenosine; Deoxycytidine; D-Serine; Deoxyuridine; Phosphoethanolamine KDO(2)-lipid (A); D-Galacturonate; Ethanolamine; Ethanol; H2; Fe2+; Enterochelin; Fe-enterobactin; Ferrioxamine-G-fe; Ferrioxamine-G; D-Glucose 1-phosphate; Alpha-D-Galactose 1-phosphate; D-Galactose; Galactomannan(n=4 repeat units mannose, alpha-1,4 man); Galactomannan (n=600 repeat units mannose, alpha-1,4 man); Galactomannan(n=6 repeat units mannose, alpha-1,4 man); Galactitol; Reduced glutathione; D-Gluconate; D-Glucuronate; Beta-1,3/1,4-glucan (Barley, n=6, Glc beta1->3,4 Glc); Beta-1,3/1,4-glucan (Barley, n=4, Glc beta1->3,4 Glc); Glycerol 3-phosphate; D-Glyceraldehyde; Glycolate; Glycogen (n=1500 repeat units) (glc alpha 1,4/6 glc); Glycerol; Guanine; Hydrogen sulfide; Protoheme; 4-Hydroxyphenylacetate; Hypoxanthine; Taurine; L-Isoleucine; KDO(2)-lipid IV(A); Lactose; L-alanine-L-glutamate; KDO(2)-lipid (A); L-Lactate; Laminaribiose; Laminarin (n=30 repeat units, beta -1,3 glc); Maltoheptaose; Melibiose; Undecaprenyl diphosphate; NMN; Nitrite; Nitrate; Uridine; Undecaprenyl diphosphate galactose-rhamnose-mannose-abequose-acetyl; Phenylacetic acid; Phthiocerol dimycocerosate A (Mtb); Propionate (n-C3:0); L-Prolinylglycine; Pyridoxine; Pyruvate; Sulfate; L-Valine; Urea; D-Ribose; Salmochelin-S4-Fe-III; Salmochelin-S4; D-Sorbitol; Sulfur; Thiamin; Thymidine; Thymine; Toluene; Trehalose; Thiosulfate; Undecaprenyl phosphate; Xanthosine; D-Xylose.
Boundary reactions, cytosol, leaves the system: 5'-deoxyribose; Lipoate (protein bound); Siroheme.